A KEGG organism pathway
Organism: Macaca fascicularis (crab-eating macaque) (Eukaryotes > Animals > Mammals > Primates)
Projected from a reference pathway through KEGG orthologs, so not all of it need apply to this organism.

[Genes]
  DNTT (102140598): DNA nucleotidylexotransferase [K00977; EC 2.7.7.31]
  POLL (101867295): DNA polymerase lambda isoform X8 [K03512; EC 2.7.7.7, 4.2.99.-]
  POLM (102130583): DNA-directed DNA/RNA polymerase mu isoform X10 [K03513; EC 2.7.7.7]
  FEN1 (101926627): flap endonuclease 1 [K04799; EC 3.1.-.-]
  PRKDC (102119406): DNA-dependent protein kinase catalytic subunit isoform X1 [K06642; EC 2.7.11.1]
  LIG4 (102121977): DNA ligase 4 isoform X1 [K10777; EC 6.5.1.1]
  MRE11 (102135719): double-strand break repair protein MRE11 isoform X1 [K10865]
  RAD50 (101866312): DNA repair protein RAD50 isoform X1 [K10866; EC 3.6.-.-]
  XRCC6 (101866663): X-ray repair cross-complementing protein 6 [K10884]
  XRCC5 (101926406): ATP-dependent DNA helicase 2 subunit 2 [K10885]
  XRCC4 (101866882): DNA-repair protein XRCC4 [K10886]
  DCLRE1C (102134882): DNA cross-link repair 1C [K10887; EC 3.1.-.-]
  NHEJ1 (102138264): non-homologous end-joining factor 1 [K10980]

The pathway described above: Non-homologous end-joining - Macaca fascicularis (crab-eating macaque)
KEGG pathway mcf03450
Class: Genetic Information Processing > Replication and repair

Nonhomologous end joining (NHEJ) eliminates DNA double-strand breaks (DSBs) by direct ligation. NHEJ involves binding of the KU heterodimer to double-stranded DNA ends, recruitment of DNA-PKcs (MRX complex in yeast), processing of ends, and recruitment of the DNA ligase IV (LIG4)-XRCC4 complex, which brings about ligation. A recent study shows that bacteria accomplish NHEJ using just two proteins (Ku and DNA ligase), whereas eukaryotes require many factors. NHEJ repairs DSBs at all stages of the cell cycle, bringing about the ligation of two DNA DSBs without the need for sequence homology, and so is error-prone.
